Cell wall organisation > cellulose > cellulose-hemicellulose network assembly > regulatory protein (KOBITO)
Marchantia polymorpha, MapMan bin assignment (MapMan store resource 538)

Identifier: 21.1.2.3
Parent bin: Cell wall organisation > cellulose > cellulose-hemicellulose network assembly

Genes assigned to this bin (2):
- mapoly0154s0003
- mapoly0079s0068
